Organism: Flavobacterium petrolei. Proteins placed by automatic annotation (unreviewed entries).

Sub-pathway: 1-deoxy-D-xylulose 5-phosphate from D-glyceraldehyde 3-phosphate and pyruvate
Step 1 of 1: 1-deoxy-D-xylulose-5-phosphate synthase (EC 2.2.1.7). Genes: dxs (DR871_002650, A0A482TY89)
  D-glyceraldehyde 3-phosphate + pyruvate + H(+) = 1-deoxy-D-xylulose 5-phosphate + CO2 [RHEA:12605]

Pathway: 1-deoxy-D-xylulose 5-phosphate biosynthesis (metabolic intermediate biosynthesis) in Flavobacterium petrolei.
